Polyketide sugar unit biosynthesis - Cupriavidus taiwanensis
KEGG pathway cti00523
Organism: Cupriavidus taiwanensis (Prokaryotes > Bacteria > Betaproteobacteria > Cupriavidus)
The steps and any description are KEGG's general ones. This genome's genes are matched to them by orthology.
Class: Metabolism > Metabolism of terpenoids and polyketides

dTDP-L-Rha biosynthesis, Glc-1P => dTDP-L-Rha (module M00793, complete in this genome)
Step 1: D-Glucose 1-phosphate => dTDP-glucose. dTTP + D-Glucose 1-phosphate <=> Diphosphate + dTDP-glucose (R02328, EC 2.7.7.24). Catalysed by glucose-1-phosphate thymidylyltransferase: rfbA (RALTA_A2388).
Step 2: dTDP-glucose => dTDP-4-oxo-6-deoxy-D-glucose. dTDP-glucose <=> dTDP-4-oxo-6-deoxy-D-glucose + H2O (R06513, EC 4.2.1.46). Catalysed by dTDP-glucose 4,6-dehydratase: rfbB (RALTA_A2390).
Step 3: dTDP-4-oxo-6-deoxy-D-glucose <=> dTDP-4-dehydro-beta-L-rhamnose (R06514, EC 5.1.3.13). Catalysed by dTDP-4-dehydrorhamnose 3,5-epimerase: rfbC (RALTA_A2387), RALTA_B2139.
Step 4: dTDP-4-dehydro-beta-L-rhamnose => dTDP-L-rhamnose. dTDP-L-rhamnose + NADP+ <=> dTDP-4-dehydro-beta-L-rhamnose + NADPH + H+ (R02777, EC 1.1.1.133). Catalysed by dTDP-4-dehydrorhamnose reductase: rfbD (RALTA_A2389).

Compounds on the reference map, across all species
D-Glucose 1-phosphate; dTDP-4-dehydro-beta-L-rhamnose; dTDP-glucose; dTDP-6-deoxy-beta-L-talose; dTDP-L-rhamnose; dTDP-4-amino-4,6-dideoxy-D-glucose; dTDP-D-glucuronate; dTDP-3,4-dioxo-2,6-dideoxy-D-glucose; dTDP-D-fucose; dTDP-4-dimethylamino-4,6-dideoxy-5-C-methyl-D-allose; dTDP-4-oxo-5-C-methyl-L-rhamnose; dTDP-4-amino-4,6-dideoxy-5-C-methyl-D-allose; dTDP-4-oxo-6-deoxy-D-glucose; dTDP-3-oxo-6-deoxy-D-glucose; dTDP-3-oxo-4,6-dideoxy-D-glucose; dTDP-3-amino-3,4,6-trideoxy-D-glucose; dTDP-D-desosamine; dTDP-6-deoxy-D-allose; dTDP-3-methyl-4-oxo-2,6-dideoxy-L-allose; dTDP-L-mycarose; Maltol; dTDP-L-megosamine; dTDP-L-olivose; dTDP-L-oleandrose; dTDP-4-oxo-2,6-dideoxy-D-glucose; dTDP-3-amino-3,6-dideoxy-D-glucose; dTDP-4-oxo-6-deoxy-D-allose; dTDP-4-oxo-2,6-dideoxy-L-mannose; dTDP-4-oxo-2,6-dideoxy-D-allose; dTDP-D-mycaminose; dTDP-3-amino-2,3,6-trideoxy-4-keto-D-glucose; dTDP-5-dimethyl-L-lyxose; dTDP-3-oxo-2,6-dideoxy-D-glucose; dTDP-2,6-dideoxy-D-kanosamine; dTDP-D-angolosamine; dTDP-4-oxo-2,3,6-trideoxy-D-glucose; dTDP-4-amino-2,3,4,6-tetradeoxy-D-glucose; dTDP-D-forosamine; dTDP-3-methyl-4-oxo-2,6-dideoxy-D-glucose; dTDP-3-amino-3,6-dideoxy-alpha-D-galactopyranose; dTDP-3-dimethylamino-3,6-dideoxy-alpha-D-galactopyranose; dTDP-3-dehydro-6-deoxy-alpha-D-galactopyranose; dTDP-3-acetamido-3,6-dideoxy-alpha-D-galactopyranose; dTDP-alpha-D-fucofuranose; dTDP-3-O-methyl-4-oxo-2,6-dideoxy-L-mannose; dTDP-3-N,N-dimethylamino-2,3,6-trideoxy-4-keto-D-glucose; dTDP-3-N,N-dimethylamino-4-oxo-2,3,6-trideoxy-L-allose; dTDP-4-hydroxyamino-4,6-dideoxy-alpha-D-glucose; dTDP-4-deoxy-4-thio-alpha-D-digitoxose; dTDP-3-O-methyl-beta-L-rhamnose; dTDP-4-oxo-alpha-D-xylose; dTDP-4-oxo-2-deoxy-alpha-D-pentos-2-ene; dTDP-4-oxo-2-deoxy-beta-L-xylose; dTDP-4-amino-2,4-dideoxy-beta-L-xylose; dTDP-4-methylamino-2,4-dideoxy-beta-L-xylose; dTDP-4-ethylamino-3-O-methyl-2,4-dideoxy-L-threo-pentopyranose; dTDP-3-methyl-4-oxo-alpha-D-ribopyranose; dTDP-madurosamine

Modules complete in this genome
* dTDP-L-Rha biosynthesis, Glc-1P => dTDP-L-Rha (M00793)

Related pathways
* Novobiocin biosynthesis; Amino sugar and nucleotide sugar metabolism; Streptomycin biosynthesis
